ecHepG2_batch (ecModels, ecHepG2): Transport, peroxisomal
Organism: Homo sapiens
128 reactions and 19 genes.

1. HMR 1758
   25(R)TetraHCA-CoA [cytosol] -> 25(R)TetraHCA-CoA [peroxisome]

2. HMR 1759
   3,7,24THCA-CoA [cytosol] -> 3,7,24THCA-CoA [peroxisome]

3. HMR_1286
   leukotriene E4 [cytosol] -> leukotriene E4 [peroxisome]

4. HMR_3020
   (15Z)-tetracosenoyl-CoA [cytosol] -> (15Z)-tetracosenoyl-CoA [peroxisome]
   Genes: ABCD1

5. HMR 3023
   hexacosenoyl-CoA [cytosol] -> hexacosenoyl-CoA [peroxisome]
   Genes: ABCD1

6. HMR_3473
   AMP [peroxisome] + ATP [cytosol] -> AMP [cytosol] + ATP [peroxisome]
   Genes: SLC25A17

7. HMR_7646
   D-alanine [cytosol] -> D-alanine [peroxisome]
   Genes: SLC36A1

8. HMR_7788
   FADH2 [cytosol] -> FADH2 [peroxisome]

9. HMR_8016
   lysine [cytosol] -> lysine [peroxisome]

10. HMR_9678
   palmitate [peroxisome] -> palmitate [cytosol]

11. HMR_3947
   H2O2 [cytosol] -> H2O2 [peroxisome]

12. HMR_7777
   NADP+ [peroxisome] -> NADP+ [cytosol]

13. HMR_7779
   NADPH [cytosol] -> NADPH [peroxisome]

14. (reversible)
   FADH2 [peroxisome] -> FADH2 [cytosol]

15. (reversible)
   H2O2 [peroxisome] -> H2O2 [cytosol]

16. (arm)
   cholate -> pmet_HMR_1665  (peroxisome)
   Genes: SLC27A5 or SLC27A2

17. (No1)
   0.00017815 prot_Q9Y2P5 [extracellular] + pmet_HMR_1665 [peroxisome] -> cholate [cytosol]
   Genes: SLC27A5

18. (No2)
   0.00023148 prot_O14975 [extracellular] + pmet_HMR_1665 [peroxisome] -> cholate [cytosol]
   Genes: SLC27A2

19. (arm)
   ATP + H2O + propanoyl-CoA -> pmet_HMR_3008  (cytosol)
   Genes: IDH3G or ABCD1 or SLC6A8 or DUSP9 or SSR4 or BCAP31 or PLXNB3 or L1CAM

20. (No1)
   1.0767e-06 prot_P51553 [extracellular] + pmet_HMR_3008 [cytosol] -> ADP [cytosol] + Pi [cytosol] + propanoyl-CoA [peroxisome]
   Genes: IDH3G

21. (No2)
   1.0767e-06 prot_P33897 [extracellular] + pmet_HMR_3008 [cytosol] -> ADP [cytosol] + Pi [cytosol] + propanoyl-CoA [peroxisome]
   Genes: ABCD1

22. (No3)
   1.0767e-06 prot_P48029 [extracellular] + pmet_HMR_3008 [cytosol] -> ADP [cytosol] + Pi [cytosol] + propanoyl-CoA [peroxisome]
   Genes: SLC6A8

23. (No4)
   1.0767e-06 prot_Q99956 [extracellular] + pmet_HMR_3008 [cytosol] -> ADP [cytosol] + Pi [cytosol] + propanoyl-CoA [peroxisome]
   Genes: DUSP9

24. (No5)
   1.0767e-06 prot_P51571 [extracellular] + pmet_HMR_3008 [cytosol] -> ADP [cytosol] + Pi [cytosol] + propanoyl-CoA [peroxisome]
   Genes: SSR4

25. (No6)
   1.0767e-06 prot_P51572 [extracellular] + pmet_HMR_3008 [cytosol] -> ADP [cytosol] + Pi [cytosol] + propanoyl-CoA [peroxisome]
   Genes: BCAP31

26. (No7)
   1.0767e-06 prot_Q9ULL4 [extracellular] + pmet_HMR_3008 [cytosol] -> ADP [cytosol] + Pi [cytosol] + propanoyl-CoA [peroxisome]
   Genes: PLXNB3

27. (No8)
   1.0767e-06 prot_P32004 [extracellular] + pmet_HMR_3008 [cytosol] -> ADP [cytosol] + Pi [cytosol] + propanoyl-CoA [peroxisome]
   Genes: L1CAM

28. (arm)
   ATP + H2O + palmitoyl-CoA -> pmet_HMR_3011  (cytosol)
   Genes: IDH3G or ABCD1 or SLC6A8 or DUSP9 or SSR4 or BCAP31 or PLXNB3 or L1CAM

29. (No1)
   1.0767e-06 prot_P51553 [extracellular] + pmet_HMR_3011 [cytosol] -> ADP [cytosol] + palmitoyl-CoA [peroxisome] + Pi [cytosol]
   Genes: IDH3G

30. (No2)
   1.0767e-06 prot_P33897 [extracellular] + pmet_HMR_3011 [cytosol] -> ADP [cytosol] + palmitoyl-CoA [peroxisome] + Pi [cytosol]
   Genes: ABCD1

31. (No3)
   1.0767e-06 prot_P48029 [extracellular] + pmet_HMR_3011 [cytosol] -> ADP [cytosol] + palmitoyl-CoA [peroxisome] + Pi [cytosol]
   Genes: SLC6A8

32. (No4)
   1.0767e-06 prot_Q99956 [extracellular] + pmet_HMR_3011 [cytosol] -> ADP [cytosol] + palmitoyl-CoA [peroxisome] + Pi [cytosol]
   Genes: DUSP9

33. (No5)
   1.0767e-06 prot_P51571 [extracellular] + pmet_HMR_3011 [cytosol] -> ADP [cytosol] + palmitoyl-CoA [peroxisome] + Pi [cytosol]
   Genes: SSR4

34. (No6)
   1.0767e-06 prot_P51572 [extracellular] + pmet_HMR_3011 [cytosol] -> ADP [cytosol] + palmitoyl-CoA [peroxisome] + Pi [cytosol]
   Genes: BCAP31

35. (No7)
   1.0767e-06 prot_Q9ULL4 [extracellular] + pmet_HMR_3011 [cytosol] -> ADP [cytosol] + palmitoyl-CoA [peroxisome] + Pi [cytosol]
   Genes: PLXNB3

36. (No8)
   1.0767e-06 prot_P32004 [extracellular] + pmet_HMR_3011 [cytosol] -> ADP [cytosol] + palmitoyl-CoA [peroxisome] + Pi [cytosol]
   Genes: L1CAM

37. (arm)
   ATP + H2O + linoleoyl-CoA -> pmet_HMR_3013  (cytosol)
   Genes: IDH3G or ABCD1 or SLC6A8 or DUSP9 or SSR4 or BCAP31 or PLXNB3 or L1CAM

38. (No1)
   1.0767e-06 prot_P51553 [extracellular] + pmet_HMR_3013 [cytosol] -> ADP [cytosol] + linoleoyl-CoA [peroxisome] + Pi [cytosol]
   Genes: IDH3G

39. (No2)
   1.0767e-06 prot_P33897 [extracellular] + pmet_HMR_3013 [cytosol] -> ADP [cytosol] + linoleoyl-CoA [peroxisome] + Pi [cytosol]
   Genes: ABCD1

40. (No3)
   1.0767e-06 prot_P48029 [extracellular] + pmet_HMR_3013 [cytosol] -> ADP [cytosol] + linoleoyl-CoA [peroxisome] + Pi [cytosol]
   Genes: SLC6A8

41. (No4)
   1.0767e-06 prot_Q99956 [extracellular] + pmet_HMR_3013 [cytosol] -> ADP [cytosol] + linoleoyl-CoA [peroxisome] + Pi [cytosol]
   Genes: DUSP9

42. (No5)
   1.0767e-06 prot_P51571 [extracellular] + pmet_HMR_3013 [cytosol] -> ADP [cytosol] + linoleoyl-CoA [peroxisome] + Pi [cytosol]
   Genes: SSR4

43. (No6)
   1.0767e-06 prot_P51572 [extracellular] + pmet_HMR_3013 [cytosol] -> ADP [cytosol] + linoleoyl-CoA [peroxisome] + Pi [cytosol]
   Genes: BCAP31

44. (No7)
   1.0767e-06 prot_Q9ULL4 [extracellular] + pmet_HMR_3013 [cytosol] -> ADP [cytosol] + linoleoyl-CoA [peroxisome] + Pi [cytosol]
   Genes: PLXNB3

45. (No8)
   1.0767e-06 prot_P32004 [extracellular] + pmet_HMR_3013 [cytosol] -> ADP [cytosol] + linoleoyl-CoA [peroxisome] + Pi [cytosol]
   Genes: L1CAM

46. (arm)
   arachidonyl-CoA + ATP + H2O -> pmet_HMR_3014  (cytosol)
   Genes: IDH3G or ABCD1 or SLC6A8 or DUSP9 or SSR4 or BCAP31 or PLXNB3 or L1CAM

47. (No1)
   1.0767e-06 prot_P51553 [extracellular] + pmet_HMR_3014 [cytosol] -> ADP [cytosol] + arachidonyl-CoA [peroxisome] + Pi [cytosol]
   Genes: IDH3G

48. (No2)
   1.0767e-06 prot_P33897 [extracellular] + pmet_HMR_3014 [cytosol] -> ADP [cytosol] + arachidonyl-CoA [peroxisome] + Pi [cytosol]
   Genes: ABCD1

49. (No3)
   1.0767e-06 prot_P48029 [extracellular] + pmet_HMR_3014 [cytosol] -> ADP [cytosol] + arachidonyl-CoA [peroxisome] + Pi [cytosol]
   Genes: SLC6A8

50. (No4)
   1.0767e-06 prot_Q99956 [extracellular] + pmet_HMR_3014 [cytosol] -> ADP [cytosol] + arachidonyl-CoA [peroxisome] + Pi [cytosol]
   Genes: DUSP9

51. (No5)
   1.0767e-06 prot_P51571 [extracellular] + pmet_HMR_3014 [cytosol] -> ADP [cytosol] + arachidonyl-CoA [peroxisome] + Pi [cytosol]
   Genes: SSR4

52. (No6)
   1.0767e-06 prot_P51572 [extracellular] + pmet_HMR_3014 [cytosol] -> ADP [cytosol] + arachidonyl-CoA [peroxisome] + Pi [cytosol]
   Genes: BCAP31

53. (No7)
   1.0767e-06 prot_Q9ULL4 [extracellular] + pmet_HMR_3014 [cytosol] -> ADP [cytosol] + arachidonyl-CoA [peroxisome] + Pi [cytosol]
   Genes: PLXNB3

54. (No8)
   1.0767e-06 prot_P32004 [extracellular] + pmet_HMR_3014 [cytosol] -> ADP [cytosol] + arachidonyl-CoA [peroxisome] + Pi [cytosol]
   Genes: L1CAM

55. (arm)
   (13Z)-eicosenoyl-CoA + ATP + H2O -> pmet_HMR_3017  (cytosol)
   Genes: IDH3G or ABCD1 or SLC6A8 or DUSP9 or SSR4 or BCAP31 or PLXNB3 or L1CAM

56. (No1)
   1.0767e-06 prot_P51553 [extracellular] + pmet_HMR_3017 [cytosol] -> (13Z)-eicosenoyl-CoA [peroxisome] + ADP [cytosol] + Pi [cytosol]
   Genes: IDH3G

57. (No2)
   1.0767e-06 prot_P33897 [extracellular] + pmet_HMR_3017 [cytosol] -> (13Z)-eicosenoyl-CoA [peroxisome] + ADP [cytosol] + Pi [cytosol]
   Genes: ABCD1

58. (No3)
   1.0767e-06 prot_P48029 [extracellular] + pmet_HMR_3017 [cytosol] -> (13Z)-eicosenoyl-CoA [peroxisome] + ADP [cytosol] + Pi [cytosol]
   Genes: SLC6A8

59. (No4)
   1.0767e-06 prot_Q99956 [extracellular] + pmet_HMR_3017 [cytosol] -> (13Z)-eicosenoyl-CoA [peroxisome] + ADP [cytosol] + Pi [cytosol]
   Genes: DUSP9

60. (No5)
   1.0767e-06 prot_P51571 [extracellular] + pmet_HMR_3017 [cytosol] -> (13Z)-eicosenoyl-CoA [peroxisome] + ADP [cytosol] + Pi [cytosol]
   Genes: SSR4

61. (No6)
   1.0767e-06 prot_P51572 [extracellular] + pmet_HMR_3017 [cytosol] -> (13Z)-eicosenoyl-CoA [peroxisome] + ADP [cytosol] + Pi [cytosol]
   Genes: BCAP31

62. (No7)
   1.0767e-06 prot_Q9ULL4 [extracellular] + pmet_HMR_3017 [cytosol] -> (13Z)-eicosenoyl-CoA [peroxisome] + ADP [cytosol] + Pi [cytosol]
   Genes: PLXNB3

63. (No8)
   1.0767e-06 prot_P32004 [extracellular] + pmet_HMR_3017 [cytosol] -> (13Z)-eicosenoyl-CoA [peroxisome] + ADP [cytosol] + Pi [cytosol]
   Genes: L1CAM

64. HMR_3481
   phytanoyl-CoA [cytosol] -> phytanoyl-CoA [peroxisome]

65. (reversible)
   phytanoyl-CoA [peroxisome] -> phytanoyl-CoA [cytosol]

66. HMR_3517
   4(R),8-dimethyl-nonanoyl-CoA [cytosol] -> 4(R),8-dimethyl-nonanoyl-CoA [peroxisome]

67. (reversible)
   4(R),8-dimethyl-nonanoyl-CoA [peroxisome] -> 4(R),8-dimethyl-nonanoyl-CoA [cytosol]

68. HMR 1623
   3alpha,7alpha,12alpha-trihydroxy-5beta-cholestanate [cytosol] -> 3alpha,7alpha,12alpha-trihydroxy-5beta-cholestanate [peroxisome]

69. (reversible)
   3alpha,7alpha,12alpha-trihydroxy-5beta-cholestanate [peroxisome] -> 3alpha,7alpha,12alpha-trihydroxy-5beta-cholestanate [cytosol]

70. HMR_1696
   3alpha,7alpha-dihydroxy-5beta-cholestanate [cytosol] + ATP [cytosol] + H2O [cytosol] -> 3alpha,7alpha-dihydroxy-5beta-cholestanate [peroxisome] + ADP [cytosol] + Pi [cytosol]

71. (reversible)
   3alpha,7alpha-dihydroxy-5beta-cholestanate [peroxisome] + ADP [cytosol] + Pi [cytosol] -> 3alpha,7alpha-dihydroxy-5beta-cholestanate [cytosol] + ATP [cytosol] + H2O [cytosol]

72. HMR_0713
   AKG [cytosol] + isocitrate [peroxisome] -> AKG [peroxisome] + isocitrate [cytosol]
   Genes: HIF1A

73. HMR_6986
   isocitrate [cytosol] -> isocitrate [peroxisome]

74. (reversible)
   isocitrate [peroxisome] -> isocitrate [cytosol]

75. HMR 1104
   leukotriene B4 [cytosol] -> leukotriene B4 [peroxisome]

76. (reversible)
   leukotriene B4 [peroxisome] -> leukotriene B4 [cytosol]

77. HMR_1144
   5-oxo-6-trans-LTB4 [cytosol] -> 5-oxo-6-trans-LTB4 [peroxisome]

78. (reversible)
   5-oxo-6-trans-LTB4 [peroxisome] -> 5-oxo-6-trans-LTB4 [cytosol]

79. HMR_1188
   5-oxo-(6E)-12-epi-LTB4 [cytosol] -> 5-oxo-(6E)-12-epi-LTB4 [peroxisome]

80. (reversible)
   5-oxo-(6E)-12-epi-LTB4 [peroxisome] -> 5-oxo-(6E)-12-epi-LTB4 [cytosol]

81. HMR 1242
   20-COOH-10,11-dihydro-LTB4 [cytosol] -> 20-COOH-10,11-dihydro-LTB4 [peroxisome]

82. (reversible)
   20-COOH-10,11-dihydro-LTB4 [peroxisome] -> 20-COOH-10,11-dihydro-LTB4 [cytosol]

83. HMR_2407
   (6Z,9Z,12Z,15Z,18Z)-tetracosapentaenoyl-CoA [cytosol] -> (6Z,9Z,12Z,15Z,18Z)-tetracosapentaenoyl-CoA [peroxisome]
   Genes: ABCD1

84. (reversible)
   (6Z,9Z,12Z,15Z,18Z)-tetracosapentaenoyl-CoA [peroxisome] -> (6Z,9Z,12Z,15Z,18Z)-tetracosapentaenoyl-CoA [cytosol]
   Genes: ABCD1

85. HMR_2509
   (6Z,9Z,12Z,15Z,18Z,21Z)-tetracosahexaenoyl-CoA [cytosol] -> (6Z,9Z,12Z,15Z,18Z,21Z)-tetracosahexaenoyl-CoA [peroxisome]
   Genes: ABCD1

86. (reversible)
   (6Z,9Z,12Z,15Z,18Z,21Z)-tetracosahexaenoyl-CoA [peroxisome] -> (6Z,9Z,12Z,15Z,18Z,21Z)-tetracosahexaenoyl-CoA [cytosol]
   Genes: ABCD1

87. HMR_2575
   EPA [cytosol] -> EPA [peroxisome]

88. (reversible)
   EPA [peroxisome] -> EPA [cytosol]

89. HMR_3007
   H+ [cytosol] + L-lactate [cytosol] -> H+ [peroxisome] + L-lactate [peroxisome]
   Genes: SLC16A1

90. (reversible)
   H+ [peroxisome] + L-lactate [peroxisome] -> H+ [cytosol] + L-lactate [cytosol]
   Genes: SLC16A1

91. HMR 3018
   tricosanoyl-CoA [cytosol] -> tricosanoyl-CoA [peroxisome]
   Genes: ABCD1

92. (reversible)
   tricosanoyl-CoA [peroxisome] -> tricosanoyl-CoA [cytosol]
   Genes: ABCD1

93. HMR_3019
   tetracosanoyl-CoA [cytosol] -> tetracosanoyl-CoA [peroxisome]
   Genes: ABCD1

94. (reversible)
   tetracosanoyl-CoA [peroxisome] -> tetracosanoyl-CoA [cytosol]
   Genes: ABCD1

95. HMR 3021
   12,15,18,21-tetracosatetraenoyl-CoA [cytosol] -> 12,15,18,21-tetracosatetraenoyl-CoA [peroxisome]
   Genes: ABCD1

96. (reversible)
   12,15,18,21-tetracosatetraenoyl-CoA [peroxisome] -> 12,15,18,21-tetracosatetraenoyl-CoA [cytosol]
   Genes: ABCD1

97. HMR_3022
   hexacosanoyl-CoA [cytosol] -> hexacosanoyl-CoA [peroxisome]
   Genes: ABCD1

98. (reversible)
   hexacosanoyl-CoA [peroxisome] -> hexacosanoyl-CoA [cytosol]
   Genes: ABCD1

99. HMR_3024
   (9Z,12Z,15Z,18Z,21Z)-tetracosapentaenoyl-CoA [cytosol] -> (9Z,12Z,15Z,18Z,21Z)-tetracosapentaenoyl-CoA [peroxisome]
   Genes: ABCD1

100. (reversible)
   (9Z,12Z,15Z,18Z,21Z)-tetracosapentaenoyl-CoA [peroxisome] -> (9Z,12Z,15Z,18Z,21Z)-tetracosapentaenoyl-CoA [cytosol]
   Genes: ABCD1

101. HMR_3025
   (9Z,12Z,15Z,18Z)-tetracosatetraenoyl-CoA [cytosol] -> (9Z,12Z,15Z,18Z)-tetracosatetraenoyl-CoA [peroxisome]
   Genes: ABCD1

102. (reversible)
   (9Z,12Z,15Z,18Z)-tetracosatetraenoyl-CoA [peroxisome] -> (9Z,12Z,15Z,18Z)-tetracosatetraenoyl-CoA [cytosol]
   Genes: ABCD1

103. HMR_3850
   sarcosine [cytosol] -> sarcosine [peroxisome]

104. (reversible)
   sarcosine [peroxisome] -> sarcosine [cytosol]

105. HMR_4393
   DHAP [cytosol] -> DHAP [peroxisome]

106. (reversible)
   DHAP [peroxisome] -> DHAP [cytosol]

107. HMR_4468
   serine [cytosol] -> serine [peroxisome]

108. (reversible)
   serine [peroxisome] -> serine [cytosol]

109. HMR_4930
   H+ [cytosol] + pyruvate [cytosol] -> H+ [peroxisome] + pyruvate [peroxisome]
   Genes: SLC16A6 or SLC16A3 or SLC16A1 or SLC16A4 or SLC16A5

110. (reversible)
   H+ [peroxisome] + pyruvate [peroxisome] -> H+ [cytosol] + pyruvate [cytosol]
   Genes: SLC16A6 or SLC16A3 or SLC16A1 or SLC16A4 or SLC16A5

111. HMR_5452
   Na+ [cytosol] + taurine [cytosol] -> Na+ [peroxisome] + taurine [peroxisome]
   Genes: SLC6A6

112. (reversible)
   Na+ [peroxisome] + taurine [peroxisome] -> Na+ [cytosol] + taurine [cytosol]
   Genes: SLC6A6

113. HMR_6928
   spermine [cytosol] -> spermine [peroxisome]

114. (reversible)
   spermine [peroxisome] -> spermine [cytosol]

115. HMR_7590
   acylglycerone-phosphate [cytosol] -> acylglycerone-phosphate [peroxisome]

116. (reversible)
   acylglycerone-phosphate [peroxisome] -> acylglycerone-phosphate [cytosol]

117. HMR_7596
   alkyl-glycerone-3-phosphate [cytosol] -> alkyl-glycerone-3-phosphate [peroxisome]

118. (reversible)
   alkyl-glycerone-3-phosphate [peroxisome] -> alkyl-glycerone-3-phosphate [cytosol]

119. HMR_7640
   D-aspartate [cytosol] -> D-aspartate [peroxisome]

120. (reversible)
   D-aspartate [peroxisome] -> D-aspartate [cytosol]

121. HMR_7707
   glyoxalate [cytosol] -> glyoxalate [peroxisome]

122. (reversible)
   glyoxalate [peroxisome] -> glyoxalate [cytosol]

123. HMR_8414
   O2- [cytosol] -> O2- [peroxisome]

124. (reversible)
   O2- [peroxisome] -> O2- [cytosol]

125. HMR_8756
   ethanol [cytosol] -> ethanol [peroxisome]

126. (reversible)
   ethanol [peroxisome] -> ethanol [cytosol]

127. HMR 3106
   acetyl-CoA [cytosol] -> acetyl-CoA [peroxisome]

128. (reversible)
   acetyl-CoA [peroxisome] -> acetyl-CoA [cytosol]

Genes: HIF1A, ABCD1, SLC16A1, SLC25A17, SLC16A6, SLC16A3, SLC16A4, SLC16A5, SLC6A6, SLC36A1, SLC27A5, SLC27A2, IDH3G, SLC6A8, DUSP9, SSR4, BCAP31, PLXNB3, L1CAM